Organism: Daucus carota
Source: MapMan bin assignment (PLAZA 5.0)

Genes assigned to this bin (1):
- DCAR_015126

MapMan bin: RNA processing > mRNA silencing > miRNA pathway > DCL1-HYL1 miRNA biogenesis complex > component TOUGH
Identifier: 16.9.2.1.4
Parent bin: RNA processing > mRNA silencing > miRNA pathway > DCL1-HYL1 miRNA biogenesis complex
